Organism: Molossus molossus. Proteins placed by automatic annotation (unreviewed entries).

Sub-pathway: dTMP from thymine
Step 1 of 2: thymidine phosphorylase (EC 2.4.2.4); pyrimidine-nucleoside phosphorylase (EC 2.4.2.2). Genes: HJG59_019048 (A0A7J8BK00)
  thymidine + phosphate = 2-deoxy-alpha-D-ribose 1-phosphate + thymine [RHEA:16037]

Pathway: dTMP biosynthesis via salvage pathway (pyrimidine metabolism) in Molossus molossus.
